A KEGG organism pathway
Organism: Planococcus sp. Y42 (Prokaryotes > Bacteria > Bacilli > Planococcus)
Genes are placed on KEGG's reference pathway by orthology. The organism may not use every step.

[Reactions]
* trans,trans-Farnesyl diphosphate => Presqualene diphosphate. 2 trans,trans-Farnesyl diphosphate <=> Diphosphate + Presqualene diphosphate (R00702, EC 2.5.1.21). Catalysed by farnesyl-diphosphate farnesyltransferase: B0X71_02575.
* Presqualene diphosphate => Squalene. Presqualene diphosphate + NADPH + H+ <=> Diphosphate + Squalene + NADP+ (R02872, EC 2.5.1.21). Catalysed by farnesyl-diphosphate farnesyltransferase: B0X71_02575.

The pathway described above: Steroid biosynthesis - Planococcus sp. Y42
KEGG pathway pmar00100
Class: Metabolism > Lipid metabolism
